A KEGG organism pathway
Organism: Metamycoplasma equirhinis (Prokaryotes > Bacteria > Mycoplasmatota > Metamycoplasma)
Derived from the reference map by orthology, which does not show that the pathway is active here.

Reaction sequence 1
Step 1: Glycerone phosphate <=> D-Glyceraldehyde 3-phosphate. D-Glyceraldehyde 3-phosphate <=> Glycerone phosphate (R01015, EC 5.3.1.1). Catalysed by triosephosphate isomerase (TIM): tpiA (JPM7_2200).
Step 2: D-Glyceraldehyde 3-phosphate <=> 3-Phospho-D-glyceroyl phosphate. D-Glyceraldehyde 3-phosphate + Orthophosphate + NAD+ <=> 3-Phospho-D-glyceroyl phosphate + NADH + H+ (R01061, EC 1.2.1.12). Catalysed by glyceraldehyde 3-phosphate dehydrogenase (phosphorylating): gapA (JPM7_0680).
Step 3: 3-Phospho-D-glyceroyl phosphate <=> 3-Phospho-D-glycerate. ATP + 3-Phospho-D-glycerate <=> ADP + 3-Phospho-D-glyceroyl phosphate (R01512, EC 2.7.2.3). Catalysed by phosphoglycerate kinase: pgk (JPM7_1440).
Step 4: 3-Phospho-D-glycerate <=> 2-Phospho-D-glycerate. 2-Phospho-D-glycerate <=> 3-Phospho-D-glycerate (R01518, EC 5.4.2.12). Catalysed by 2,3-bisphosphoglycerate-independent phosphoglycerate mutase: gpmI (JPM7_0730).
Step 5: 2-Phospho-D-glycerate <=> Phosphoenolpyruvate. 2-Phospho-D-glycerate <=> Phosphoenolpyruvate + H2O (R00658, EC 4.2.1.11). Catalysed by enolase 1/2/3: eno (JPM7_4340).
Step 6: Phosphoenolpyruvate => Pyruvate. ATP + Pyruvate <=> ADP + Phosphoenolpyruvate (R00200, EC 2.7.1.40). Catalysed by pyruvate kinase: JPM7_0520.

Reaction sequence 2 (genes listed for only part of it)
Step 1: alpha-D-Glucose => alpha-D-Glucose 6-phosphate. Reaction R01786 or R02189 or R09085. No gene is listed for this step.
Step 2: alpha-D-Glucose 6-phosphate <=> D-Fructose 6-phosphate (R13199, EC 5.3.1.9). Catalysed by glucose-6-phosphate isomerase: pgi (JPM7_0820).
Step 3: D-Fructose 6-phosphate => D-Fructose 1,6-bisphosphate. Reaction R00756 or R05805. No gene is listed for this step.
Step 4: D-Fructose 1,6-bisphosphate <=> Glycerone phosphate + D-Glyceraldehyde 3-phosphate (R01068, EC 4.1.2.13). Catalysed by fructose-bisphosphate aldolase, class II: fbaA2 (JPM7_2870).
Step 5: Glycerone phosphate <=> D-Glyceraldehyde 3-phosphate. Reaction R01015 (tpiA), as in step 1 of reaction sequence 1.
Step 6: D-Glyceraldehyde 3-phosphate <=> 3-Phospho-D-glyceroyl phosphate. Reaction R01061 (gapA), as in step 2 of reaction sequence 1.
Step 7: 3-Phospho-D-glyceroyl phosphate <=> 3-Phospho-D-glycerate. Reaction R01512 (pgk), as in step 3 of reaction sequence 1.
Step 8: 3-Phospho-D-glycerate <=> 2-Phospho-D-glycerate. Reaction R01518 (gpmI), as in step 4 of reaction sequence 1.
Step 9: 2-Phospho-D-glycerate <=> Phosphoenolpyruvate. Reaction R00658 (eno), as in step 5 of reaction sequence 1.
Step 10: Phosphoenolpyruvate => Pyruvate. Reaction R00200 (JPM7_0520), as in step 6 of reaction sequence 1.

Further reactions
- alpha-D-Glucose 6-phosphate <=> beta-D-Glucose 6-phosphate (R02739, EC 5.3.1.9). Catalysed by glucose-6-phosphate isomerase: pgi.
- alpha-D-Glucose 6-phosphate <=> beta-D-Fructose 6-phosphate (R02740, EC 5.3.1.9). Catalysed by glucose-6-phosphate isomerase: pgi.
- (S)-Lactate <=> Pyruvate. (S)-Lactate + NAD+ <=> Pyruvate + NADH + H+ (R00703, EC 1.1.1.27). Catalysed by L-lactate dehydrogenase: ldh (JPM7_0830).

The pathway described above: Glycolysis / Gluconeogenesis - Metamycoplasma equirhinis
KEGG pathway meqr00010
Class: Metabolism > Carbohydrate metabolism

Modules complete in this genome
- Glycolysis, core module involving three-carbon compounds (M00002)
